A KEGG organism pathway
Organism: Paraglaciecola sp. T6c (Prokaryotes > Bacteria > other Gammaproteobacteria > Paraglaciecola)
Projected from a reference pathway through KEGG orthologs, so not all of it need apply to this organism.

Genes
- Patl_0804: glycoside hydrolase family 2, sugar binding protein [K01190; EC 3.2.1.23]
- Patl_0821: glycoside hydrolase family 2, TIM barrel [K01190; EC 3.2.1.23]
- Patl_0832: glycoside hydrolase family 2, sugar binding protein [K01190; EC 3.2.1.23]
- Patl_4065: beta-galactosidase [K01190; EC 3.2.1.23]
- Patl_0128: beta-mannosidase [K01192; EC 3.2.1.25]
- Patl_0823: Alpha-L-fucosidase [K01206; EC 3.2.1.51]
- Patl_0831: Alpha-L-fucosidase [K01206; EC 3.2.1.51]
- Patl_0125: asparaginase [K01444; EC 3.5.1.26]

Name of this pathway: Other glycan degradation - Paraglaciecola sp. T6c
KEGG pathway pat00511
Class: Metabolism > Glycan biosynthesis and metabolism
